Gemmobacter-aquarius (paromita98/RECONSTRUCTION-OF-GENOME-SCALE-METABOLIC-MODEL): sucrose degradation I (sucrose phosphotransferase)
Organism: Paragemmobacter aquarius
3 reactions.

1. ATP:D-fructose 6-phosphotransferase, EC 2.7.1.4
   ATP + D-Fructose -> H+ + ADP + D-fructose-6-phosphate  (cytosol)

2. ATP:D-fructose 6-phosphotransferase, EC 2.7.1.4
   ATP + D-Fructose -> H+ + ADP + 6-O-phosphonato-beta-D-fructofuranose  (cytosol)

3. ATP:D-fructose 6-phosphotransferase, EC 2.7.1.4
   ATP + FRUCTOSE -> H+ + ADP + 6-O-phosphonato-beta-D-fructofuranose  (cytosol)